# Oxidative phosphorylation - Alloalcanivorax xenomutans
KEGG pathway axe00190
Organism: Alloalcanivorax xenomutans (Prokaryotes > Bacteria > other Gammaproteobacteria > Alloalcanivorax)
Projected from a reference pathway through KEGG orthologs, so not all of it need apply to this organism.
Class: Metabolism > Energy metabolism

Reactions
  Succinate + Quinone => Fumarate + Hydroquinone. Quinone + Succinate <=> Hydroquinone + Fumarate (R02164, EC 1.3.5.1). Catalysed by succinate dehydrogenase flavoprotein subunit: sdhA (P40_12980); succinate dehydrogenase iron-sulfur subunit: sdhB (P40_06075), sdhB (P40_12975); succinate dehydrogenase cytochrome b subunit: P40_12990; succinate dehydrogenase membrane anchor subunit: P40_12985.

Other genes on the map
  P40_11035: cytochrome C oxidase Cbb3 [K00404; EC 7.1.1.9]
  P40_11030: cytochrome c oxidase cbb3-type subunit II [K00405]
  P40_11020: cytochrome c oxidase cbb3-type subunit III [K00406]
  P40_11025: cytochrome c oxidase cbb3-type subunit IV [K00407]
  P40_16565: ubiquinol-cytochrome C reductase [K00411; EC 7.1.1.8]
  P40_16560: ubiquinol-cytochrome c reductase cytochrome b subunit [K00412]
  P40_16555: ubiquinol-cytochrome c reductase cytochrome c1 subunit [K00413]
  P40_14195: cytochrome d terminal oxidase subunit 1 [K00425; EC 7.1.1.7]
  P40_14995: cytochrome D ubiquinol oxidase subunit I [K00425; EC 7.1.1.7]
  P40_14190: cytochrome d ubiquinol oxidase subunit 2 [K00426; EC 7.1.1.7]
  P40_15000: ubiquinol oxidase subunit II [K00426; EC 7.1.1.7]
  P40_19615: polyphosphate kinase [K00937; EC 2.7.4.1]
  P40_04935: inorganic pyrophosphatase [K01507; EC 3.6.1.1]
  P40_21570: F-type H+-transporting ATPase subunit a [K02108]
  P40_21560: F-type H+-transporting ATPase subunit b [K02109]
  P40_21565: F-type H+-transporting ATPase subunit c [K02110]
  P40_21550: ATP F0F1 synthase subunit alpha [K02111; EC 7.1.2.2, 7.2.2.1]
  P40_21540: ATP synthase F0F1 subunit beta [K02112; EC 7.1.2.2, 7.2.2.1]
  P40_21555: F-type H+-transporting ATPase subunit delta [K02113]
  P40_21535: F-type H+-transporting ATPase subunit epsilon [K02114]
  P40_21545: F-type H+-transporting ATPase subunit gamma [K02115]
  P40_05355: protoheme IX farnesyltransferase [K02257; EC 2.5.1.141]
  P40_05390: cytochrome c oxidase assembly protein subunit 11 [K02258]
  P40_05360: cytochrome C oxidase assembly protein [K02259; EC 1.17.99.9]
  P40_05395: cytochrome oxidase subunit I [K02274; EC 7.1.1.9]
  P40_05400: cytochrome B559 subunit alpha [K02275; EC 7.1.1.9]
  P40_05385: MFS transporter [K02276; EC 7.1.1.9]
  P40_04725: cytochrome O ubiquinol oxidase [K02297; EC 7.1.1.3]
  P40_04730: cytochrome o ubiquinol oxidase subunit I [K02298; EC 7.1.1.3]
  P40_04735: cytochrome o ubiquinol oxidase subunit III [K02299]
  P40_04740: cytochrome o ubiquinol oxidase subunit IV [K02300]
  P40_02450: NADH dehydrogenase [K03885; EC 1.6.5.9]
  P40_20815: cytochrome c [K08738]

Modules complete in this genome
  Cytochrome c oxidase, cbb3-type (M00156)
  Succinate dehydrogenase, prokaryotes (M00149)
  Cytochrome bc1 complex respiratory unit (M00151)
  Cytochrome c oxidase, prokaryotes (M00155)
  Cytochrome o ubiquinol oxidase (M00417)
  F-type ATPase, prokaryotes and chloroplasts (M00157)
